DTTP biosynthesis in Sinorhizobium alkalisoli

Class: Pyrimidine metabolism. Proteins placed by automatic annotation (unreviewed entries).

Member: thymidylate synthase (EC 2.1.1.45). Genes: thyA (A8M32_27325, A0A1E3V405)
  dUMP + (6R)-5,10-methylene-5,6,7,8-tetrahydrofolate = 7,8-dihydrofolate + dTMP [RHEA:12104]
